MapMan bin: Nucleotide metabolism > purines > salvage pathway
Species: Acer truncatum
Database: MapMan bin assignment (PLAZA 5.0)
Identifier: 6.1.3
Parent bin: Nucleotide metabolism > purines
Child terms with annotated genes: Nucleotide metabolism > purines > salvage pathway > adenine phosphoribosyltransferase (3); Nucleotide metabolism > purines > salvage pathway > hypoxanthine/guanine phosphoribosyltransferase (1); Nucleotide metabolism > purines > salvage pathway > adenosine kinase (2)

Nucleotide metabolism > purines > salvage pathway > adenine phosphoribosyltransferase (3):
- Atru.chr13.817
- Atru.chr9.1364
- Atru.chr7.2444

Nucleotide metabolism > purines > salvage pathway > hypoxanthine/guanine phosphoribosyltransferase (1):
- Atru.chr13.1985

Nucleotide metabolism > purines > salvage pathway > adenosine kinase (2):
- Atru.chr12.805
- Atru.chr8.1851
